Organism: Carpinus fangiana
Source: MapMan bin assignment (PLAZA 5.0)

Genes assigned to this bin (3):
- Cfa003252
- Cfa018490
- Cfa018110

MapMan bin: Protein modification > targeting peptide maturation > plastid > plastidic signal peptidase (PLSP/TPP)
Identifier: 18.11.3.4
Parent bin: Protein modification > targeting peptide maturation > plastid
